# RNA processing > RNA 3'-end processing > snRNA maturation > DSP snRNA processing complex > nuclease component CPSF73-I

Organism: Vaccinium macrocarpon
Source: MapMan bin assignment (PLAZA 5.0)

Genes assigned to this bin (2):
- vmacro19878
- vmacro19877

Identifier: 16.3.2.1.5
Parent bin: RNA processing > RNA 3'-end processing > snRNA maturation > DSP snRNA processing complex
